L-serine biosynthesis in Thermothielavioides terrestris NRRL 8126

Class: Amino-acid biosynthesis. Proteins placed by automatic annotation (unreviewed entries).

Sub-pathway: L-serine from 3-phospho-D-glycerate
Step 1 of 3: phosphoglycerate dehydrogenase (EC 1.1.1.95). Genes: THITE_48562 (G2QSQ0)
  (2R)-3-phosphoglycerate + NAD(+) = 3-phosphooxypyruvate + NADH + H(+) [RHEA:12641]
Step 1 of 3: phosphoglycerate dehydrogenase (EC 1.1.1.95); 2-oxoglutarate reductase (EC 1.1.1.399). Genes: THITE_2093818 (G2QU66)
  (2R)-3-phosphoglycerate + NAD(+) = 3-phosphooxypyruvate + NADH + H(+) [RHEA:12641]
  (R)-2-hydroxyglutarate + NAD(+) = 2-oxoglutarate + NADH + H(+) [RHEA:49612]

Not placed at a step:
Other members. Genes: THITE_2111616 (G2R348)
